Protoheme biosynthesis in Henningerozyma blattae CBS 6284

Class: Porphyrin-containing compound metabolism. Proteins placed by automatic annotation (unreviewed entries).

Sub-pathway: protoheme from protoporphyrin-IX
Step 1 of 1: protoporphyrin ferrochelatase (EC 4.98.1.1). Genes: TBLA0A09680 (TBLA_0A09680, I2GXA0)
  heme b + 2 H(+) = protoporphyrin IX + Fe(2+) [RHEA:22584]
